EMBL GEMs Lactobacillus nasuensis JCM 17158: genome-scale metabolic model of Lactobacillus nasuensis JCM 17158
Built automatically with CarveMe from the RefSeq genome (Machado et al. 2018, PMID 30192979).

The model has 1085 reactions, 815 metabolites and 427 genes. Metabolites by compartment: cytosol 568, extracellular space 145, periplasm 102.
The model file names no subsystems; reactions are grouped by the subsystem or pathway that their identifiers have in BiGG, VMH, KEGG or MetaCyc, so a group may be only a fragment of its pathway.

Subsystems (reactions, genes):
- Exchange and demand reactions: 145, 0
- Glycerophospholipid metabolism: 86, 9
- Nucleotide Salvage Pathway: 79, 35
- Transport: 78, 70
- Cell Envelope Biosynthesis: 71, 24
- Alternate Carbon Metabolism: 63, 44
- Cofactor and Prosthetic Group Biosynthesis: 60, 40
- Transport, Inner Membrane: 58, 27
- Transport, Outer Membrane Porin: 36, 1
- Transport, extracellular: 35, 14
- Inorganic Ion Transport and Metabolism: 28, 9
- Purine and Pyrimidine Biosynthesis: 24, 23
- Glycolysis / Gluconeogenesis: 19, 24
- Nucleotides and nucleic acids: 12, 7
- Cysteine Metabolism: 12, 8
- Methionine Metabolism: 12, 6
- Arginine and proline metabolism: 12, 9
- Oxidative Phosphorylation: 12, 11
- Carbohydrates and related molecules: 10, 9
- Reactions with no subsystem: 9, 7
- Membrane Metabolism: 9, 1
- Pyruvate metabolism: 8, 7
- Valine, leucine, and isoleucine metabolism: 8, 2
- Threonine and Lysine Metabolism: 8, 6
- Folate Metabolism: 8, 5
- Pentose phosphate pathway: 8, 10
- Amino acids and related molecules: 8, 2
- Transport, Outer Membrane: 7, 1
- Histidine metabolism: 7, 5
- Glycine and Serine Metabolism: 7, 6
- Membrane Lipid Metabolism: 6, 1
- Murein Recycling: 6, 1
- Alanine and Aspartate Metabolism: 6, 7
- Sterol Biosynthesis: 6, 3
- Butanoate metabolism: 4, 2
- Citric Acid Cycle: 4, 1
- Methylglyoxal Metabolism: 4, 6
- Starch and sucrose metabolism: 4, 6
- Pyrimidine metabolism: 4, 3
- NAD Metabolism: 4, 2
- Nucleotide Metabolism: 3, 3
- TCA cycle: 3, 2
- ATP-driven transport: 3, 8
- Membrane bioenergetics: 3, 4
- Fatty acid activation: 3, 1
- Fatty Acid Metabolism: 3, 0
- Glycine, serine, alanine, and threonine metabolism: 3, 1
- Murein Biosynthesis: 3, 3
- Anaplerotic Reactions: 3, 4
- 1 2 Propanediol Catabolism: 2, 0
- Glycolysis: 2, 2
- PHAs Metabolism: 2, 0
- Glycerolipid metabolism: 2, 3
- Aromatic Compound degradation: 2, 0
- Lipid & Cell Wall Metabolism: 2, 1
- Secondary transporters: 2, 0
- Purine metabolism: 2, 2
- Polyprenyl Metabolism: 2, 1
- Phosphate and sulfur: 2, 1
- Galactose metabolism: 2, 2
- Glutamate metabolism: 2, 2
- Glucan Metabolism: 2, 2
- Putative Transporters: 2, 1
- Vitamins and Cofactor Biosynthesis: 2, 1
- Biomass and maintenance functions: 2, 3
- Amino Acid Metabolism: 2, 1
- Tyrosine, Tryptophan, and Phenylalanine Metabolism: 2, 2
- Respiration: 2, 2
- Xylan Metabolism: 2, 2
- Aromatic Compounds Degradation, B Ketoadipate pathway: 1, 0
- Benzoate degradation: 1, 1
- Aminosugars metabolism: 1, 0
- Carbohydrate Metabolism: 1, 1
- Pyruvate Met: 1, 1
- Nucleotides: 1, 1
- Purine metabolism (De novo): 1, 2
- Redox Metabolism: 1, 1
- Cellulose Metabolism: 1, 0
- Lysine biosynthesis: 1, 0
- Tetrahydrobiopterin: 1, 1
- Fatty Acid Degradation: 1, 1
- Fatty acid synthesis: 1, 0
- Fructose and mannose metabolism: 1, 1
- Energy Metabolism: 1, 0
- Glyoxylate and dicarboxylate metabolism: 1, 0
- Glutathione metabolism: 1, 1
- Central Metabolism: 1, 2
- Laminarine Metabolism: 1, 2
- Inositol phosphate metabolism: 1, 0
- Nicotinate and nicotinamide metabolism: 1, 1
- Nitrogen metabolism: 1, 0
- Folate biosynthesis: 1, 0
- Homogentisate Pathway: 1, 0
- Propanoate metabolism: 1, 0
- CoA Biosynthesis: 1, 1
- Starch metabolism: 1, 1
- Pyridoxine Metabolism: 1, 0
- FUM transport: 1, 1
- Tryptophan metabolism: 1, 2
- Aminosugar metabolism: 1, 1

Biomass reaction Biomass reaction: 0.000215957 10-Formyltetrahydrofolate + 0.497466 L-Alanine + 0.000215957 S-Adenosyl-L-methionine + 0.286451 L-Arginine + 0.233442 L-Asparagine + 0.233442 L-Aspartate + 52.4155 ATP + 0.00504062 Calcium + 0.00504062 Chloride + 0.000557809 Coenzyme A + 9.68419e-05 Co2+ + 0.129292 CTP + 0.000686609 Cu2+ + 0.0886878 L-Cysteine + 0.0253397 DATP + 0.0261638 DCTP + 0.0261638 DGTP + 0.0253397 DTTP + 0.000215957 Flavin adenine dinucleotide oxidized + 0.00650293 Fe2+ + 0.00756142 Fe3+ + 0.254849 L-Glutamine + 0.254849 L-Glutamate + 0.59329 Glycine + 0.208303 GTP + 47.0666 H2O + 0.0917461 L-Histidine + 0.281354 L-Isoleucine + 0.189029 Potassium + 0.436303 L-Leucine + 0.332324 L-Lysine + 0.148832 L-Methionine + 0.00840103 Magnesium + 0.000215957 5,10-Methylenetetrahydrofolate + 0.000669178 Mn2+ + 9.68419e-05 Menaquinol 8 + 0.00177318 Nicotinamide adenine dinucleotide + 0.000432883 Nicotinamide adenine dinucleotide phosphate + 0.179414 L-Phenylalanine + 0.214074 L-Proline + 0.000215957 Pyridoxal 5'-phosphate + 0.000215957 Riboflavin + 0.208977 L-Serine + 0.004201 Sulfate + 0.000215957 5,6,7,8-Tetrahydrofolate + 0.000215957 Thiamine diphosphate + 0.245675 L-Threonine + 0.0550478 L-Tryptophan + 0.133541 L-Tyrosine + 0.0968419 Undecaprenyl-diphospho-N-acetylmuramoyl-(N-acetylglucosamine)-L-ala-D-glu-meso-2,6-diaminopimeloyl-D-ala-D-ala + 0.139553 UTP + 0.409798 L-Valine + 0.000330231 Zinc => 52.2462 ADP + 52.2462 H+ + 52.242 Phosphate + 0.749462 Diphosphate